One subsystem of 2341080.3 (emmamglass/ProbioticsAndWomensHealth), a genome-scale metabolic model of Mycobacterium pseudokansasii: 5 reactions and 9 genes.
The model file names no subsystems; reactions are grouped by the subsystem or pathway that their identifiers have in BiGG, VMH, KEGG or MetaCyc, so a group may be only a fragment of its pathway.
Identifiers like mmi:MMAR_4754 are KEGG genes, often of other species, which seem to stand in for this genome's matching genes.

- (+)-trans-Carveol + NAD ⇌ Carvol + NADH + H+ in the cytosol. (+)-trans-carveol: NAD+ oxidoreductase (EC 1.1.1.275), encoded by mmi:MMAR_4754 or mxe:MYXE_10650 or mfj:MFLOJ_57020 or fal:FRAAL2525 or mnv:MNVI_09910.
- (-)-trans-Carveol + NADP ⇌ NADPH + H+ + Carvol in the cytosol. Carveol Dehydrogenase (EC 1.1.1.243), encoded by ag:CAB54559.
- (+)-Linalool + NADH + O2 + H+ → (E)-3,7-Dimethylocta-1,6-diene-3,8-diol + H2O + NAD in the cytosol. (+)-linalool,NADH:oxygen oxidoreductase (8-hydroxylating) (EC 1.14.13.151), encoded by sur:STAUR_6105 or pla:Plav_0029 or spyg:YGS_C1P1370.
- NADH + O2 + H+ + (E)-3,7-Dimethylocta-1,6-diene-3,8-diol → (2E)-6-hydroxy-2,6-dimethylocta-2,7-dienal + 2 H2O + NAD in the cytosol. 8-hydroxylinalool,NADH:oxygen 8-oxidoreductase (EC 1.14.13.-, 1.14.13.151), encoded by sur:STAUR_6105 or pla:Plav_0029 or spyg:YGS_C1P1370.
- (-)-3,7-dimethyl-1,6-octadien-3-ol + NADH + O2 + H+ → H2O + NAD + (E)-3,7-Dimethylocta-1,6-diene-3,8-diol in the cytosol. (-)-linalool,NADH:oxygen oxidoreductase (8-hydroxylating) (EC 1.14.13.151), encoded by sur:STAUR_6105 or pla:Plav_0029 or spyg:YGS_C1P1370.

Genes: mmi:MMAR_4754, mxe:MYXE_10650, mfj:MFLOJ_57020, fal:FRAAL2525, mnv:MNVI_09910, ag:CAB54559, sur:STAUR_6105, pla:Plav_0029, spyg:YGS_C1P1370

Subsystem: Monoterpenoid biosynthesis